Pathway: Valine, leucine and isoleucine degradation - Esox lucius (northern pike)
KEGG pathway els00280
Organism: Esox lucius (northern pike) (Eukaryotes > Animals > Fishes > other Teleostei)
Genes are placed on KEGG's reference pathway by orthology. The organism may not use every step.
Class: Metabolism > Amino acid metabolism

Leucine degradation, leucine => acetoacetate + acetyl-CoA (module M00036, complete in this genome):
(1) L-Leucine <=> 4-Methyl-2-oxopentanoate. L-Leucine + 2-Oxoglutarate <=> 4-Methyl-2-oxopentanoate + L-Glutamate (R01090, EC 2.6.1.42). Catalysed by branched-chain amino acid aminotransferase: bcat2 (105012929), bcat1 (105020128).
(2) 4-Methyl-2-oxopentanoate + Enzyme N6-(lipoyl)lysine => [Dihydrolipoyllysine-residue (2-methylpropanoyl)transferase] S-(3-methylbutanoyl)dihydrolipoyllysine. 4-Methyl-2-oxopentanoate + Thiamin diphosphate <=> 3-Methyl-1-hydroxybutyl-ThPP + CO2 (R07601, EC 1.2.4.4). Catalysed by 2-oxoisovalerate dehydrogenase E1 component subunit alpha: bckdha (105029594); 2-oxoisovalerate dehydrogenase E1 component subunit beta: bckdhb (105030455). Then: 3-Methyl-1-hydroxybutyl-ThPP + Enzyme N6-(lipoyl)lysine <=> [Dihydrolipoyllysine-residue (2-methylpropanoyl)transferase] S-(3-methylbutanoyl)dihydrolipoyllysine + Thiamin diphosphate (R07602, EC 1.2.4.4). Catalysed by 2-oxoisovalerate dehydrogenase E1 component subunit alpha: bckdha; 2-oxoisovalerate dehydrogenase E1 component subunit beta: bckdhb.
(3) [Dihydrolipoyllysine-residue (2-methylpropanoyl)transferase] S-(3-methylbutanoyl)dihydrolipoyllysine => 3-Methylbutanoyl-CoA + Enzyme N6-(dihydrolipoyl)lysine. 3-Methylbutanoyl-CoA + Enzyme N6-(dihydrolipoyl)lysine <=> CoA + [Dihydrolipoyllysine-residue (2-methylpropanoyl)transferase] S-(3-methylbutanoyl)dihydrolipoyllysine (R04097, EC 2.3.1.168). Catalysed by 2-oxoisovalerate dehydrogenase E2 component (dihydrolipoyl transacylase): dbt (105011373).
(4) Enzyme N6-(dihydrolipoyl)lysine => Enzyme N6-(lipoyl)lysine. Enzyme N6-(dihydrolipoyl)lysine + NAD+ <=> Enzyme N6-(lipoyl)lysine + NADH + H+ (R07618, EC 1.8.1.4). Catalysed by dihydrolipoyl dehydrogenase: dldh (105018623).
(5) From the product of step 3: 3-Methylbutanoyl-CoA => 3-Methylcrotonyl-CoA. 3-Methylbutanoyl-CoA + FAD <=> 3-Methylcrotonyl-CoA + FADH2 (R04095, EC 1.3.8.4, 1.3.8.7). Catalysed by acyl-CoA dehydrogenase: acadm (105006063); isovaleryl-CoA dehydrogenase: ivd (105015967).
(6) 3-Methylcrotonyl-CoA => 3-Methylglutaconyl-CoA. ATP + 3-Methylcrotonyl-CoA + HCO3- <=> ADP + Orthophosphate + 3-Methylglutaconyl-CoA (R04138, EC 6.4.1.4). Catalysed by 3-methylcrotonyl-CoA carboxylase alpha subunit: mccc1 (105025901); 3-methylcrotonyl-CoA carboxylase beta subunit: mccc2 (105010503), si:ch211-198n5.11 (105011683).
(7) 3-Methylglutaconyl-CoA <=> (S)-3-Hydroxy-3-methylglutaryl-CoA. (S)-3-Hydroxy-3-methylglutaryl-CoA <=> 3-Methylglutaconyl-CoA + H2O (R02085, EC 4.2.1.18). Catalysed by methylglutaconyl-CoA hydratase: auh (105020451).
(8) (S)-3-Hydroxy-3-methylglutaryl-CoA => Acetoacetate. (S)-3-Hydroxy-3-methylglutaryl-CoA <=> Acetyl-CoA + Acetoacetate (R01360, EC 4.1.3.4). Catalysed by hydroxymethylglutaryl-CoA lyase: hmgcl (105015801), hmgcll1 (105021362).

Propanoyl-CoA metabolism, propanoyl-CoA => succinyl-CoA (module M00741, complete in this genome):
(1) Propanoyl-CoA => (S)-Methylmalonyl-CoA. ATP + Propanoyl-CoA + HCO3- <=> ADP + Orthophosphate + (S)-Methylmalonyl-CoA (R01859, EC 6.4.1.3). Catalysed by propionyl-CoA carboxylase alpha subunit: pcca (105020039); propionyl-CoA carboxylase beta subunit: pccb (105019798).
(2) (S)-Methylmalonyl-CoA <=> (R)-Methylmalonyl-CoA. (R)-Methylmalonyl-CoA <=> (S)-Methylmalonyl-CoA (R02765, EC 5.1.99.1). Catalysed by methylmalonyl-CoA/ethylmalonyl-CoA epimerase: mcee (105030772).
(3) (R)-Methylmalonyl-CoA <=> Succinyl-CoA (R00833, EC 5.4.99.2). Catalysed by methylmalonyl-CoA mutase: mmut (105017503).

Further reactions:
- 3-Methyl-2-oxobutanoic acid + Thiamin diphosphate => 2-Methyl-1-hydroxypropyl-ThPP. 3-Methyl-2-oxobutanoic acid + Thiamin diphosphate <=> 2-Methyl-1-hydroxypropyl-ThPP + CO2 (R07599, EC 1.2.4.4). Catalysed by 2-oxoisovalerate dehydrogenase E1 component subunit alpha: bckdha; 2-oxoisovalerate dehydrogenase E1 component subunit beta: bckdhb.
- 2-Methyl-1-hydroxypropyl-ThPP + Enzyme N6-(lipoyl)lysine <=> [Dihydrolipoyllysine-residue (2-methylpropanoyl)transferase] S-(2-methylpropanoyl)dihydrolipoyllysine + Thiamin diphosphate (R07600, EC 1.2.4.4). Catalysed by 2-oxoisovalerate dehydrogenase E1 component subunit alpha: bckdha; 2-oxoisovalerate dehydrogenase E1 component subunit beta: bckdhb.
- (S)-3-Methyl-2-oxopentanoic acid + Thiamin diphosphate => 2-Methyl-1-hydroxybutyl-ThPP. (S)-3-Methyl-2-oxopentanoic acid + Thiamin diphosphate <=> 2-Methyl-1-hydroxybutyl-ThPP + CO2 (R07603, EC 1.2.4.4). Catalysed by 2-oxoisovalerate dehydrogenase E1 component subunit alpha: bckdha; 2-oxoisovalerate dehydrogenase E1 component subunit beta: bckdhb.
- Enzyme N6-(lipoyl)lysine + 2-Methyl-1-hydroxybutyl-ThPP => [Dihydrolipoyllysine-residue (2-methylpropanoyl)transferase] S-(2-methylbutanoyl)dihydrolipoyllysine + Thiamin diphosphate. 2-Methyl-1-hydroxybutyl-ThPP + Enzyme N6-(lipoyl)lysine <=> [Dihydrolipoyllysine-residue (2-methylpropanoyl)transferase] S-(2-methylbutanoyl)dihydrolipoyllysine + Thiamin diphosphate (R07604, EC 1.2.4.4). Catalysed by 2-oxoisovalerate dehydrogenase E1 component subunit alpha: bckdha; 2-oxoisovalerate dehydrogenase E1 component subunit beta: bckdhb.
- [Dihydrolipoyllysine-residue (2-methylpropanoyl)transferase] S-(2-methylbutanoyl)dihydrolipoyllysine => (S)-2-Methylbutanoyl-CoA + Enzyme N6-(dihydrolipoyl)lysine. (S)-2-Methylbutanoyl-CoA + Enzyme N6-(dihydrolipoyl)lysine <=> CoA + [Dihydrolipoyllysine-residue (2-methylpropanoyl)transferase] S-(2-methylbutanoyl)dihydrolipoyllysine (R03174, EC 2.3.1.168). Catalysed by 2-oxoisovalerate dehydrogenase E2 component (dihydrolipoyl transacylase): dbt.
- (S)-2-Methylbutanoyl-CoA => 2-Methylbut-2-enoyl-CoA. (S)-2-Methylbutanoyl-CoA + Acceptor <=> 2-Methylbut-2-enoyl-CoA + Reduced acceptor (R03172, EC 1.3.8.1, 1.3.8.5, 1.3.8.7). Catalysed by butyryl-CoA dehydrogenase: acads (105015217); acyl-CoA dehydrogenase: acadm; short-chain 2-methylacyl-CoA dehydrogenase: acadsb (105009552).
- 2-Methylbut-2-enoyl-CoA => (2S,3S)-3-Hydroxy-2-methylbutanoyl-CoA. (2S,3S)-3-Hydroxy-2-methylbutanoyl-CoA <=> 2-Methylbut-2-enoyl-CoA + H2O (R04204, EC 4.2.1.17). Catalysed by enoyl-CoA hydratase: echs1 (105010688); enoyl-CoA hydratase / 3-hydroxyacyl-CoA dehydrogenase / 3,2-trans-enoyl-CoA isomerase: ehhadh (105029884); enoyl-CoA hydratase / long-chain 3-hydroxyacyl-CoA dehydrogenase: hadhab (105026863).
- (2S,3S)-3-Hydroxy-2-methylbutanoyl-CoA <=> 2-Methylacetoacetyl-CoA. (2S,3S)-3-Hydroxy-2-methylbutanoyl-CoA + NAD+ <=> 2-Methylacetoacetyl-CoA + NADH + H+ (R04203, EC 1.1.1.178, 1.1.1.35). Catalysed by 3-hydroxyacyl-CoA dehydrogenase: hadh (105020990); enoyl-CoA hydratase / 3-hydroxyacyl-CoA dehydrogenase / 3,2-trans-enoyl-CoA isomerase: ehhadh; 3-hydroxyacyl-CoA dehydrogenase / 3-hydroxy-2-methylbutyryl-CoA dehydrogenase: hsd17b10 (105013512).
- 2-Methylacetoacetyl-CoA => Propanoyl-CoA + Acetyl-CoA. Propanoyl-CoA + Acetyl-CoA <=> CoA + 2-Methylacetoacetyl-CoA (R00927, EC 2.3.1.16). Catalysed by acetyl-CoA acyltransferase 2: acaa2 (105014304); acetyl-CoA acyltransferase: hadhb (105018050); acetyl-CoA acyltransferase 1: acaa1 (105007694).
- Acetyl-CoA <=> Acetoacetyl-CoA. 2 Acetyl-CoA <=> CoA + Acetoacetyl-CoA (R00238, EC 2.3.1.16, 2.3.1.9). Catalysed by acetyl-CoA C-acetyltransferase: acat2 (105017487), acat1 (105030492); acetyl-CoA acyltransferase 2: acaa2; acetyl-CoA acyltransferase: hadhb; acetyl-CoA acyltransferase 1: acaa1.
- Acetyl-CoA + Acetoacetyl-CoA => (S)-3-Hydroxy-3-methylglutaryl-CoA. (S)-3-Hydroxy-3-methylglutaryl-CoA + CoA <=> Acetyl-CoA + H2O + Acetoacetyl-CoA (R01978, EC 2.3.3.10). Catalysed by hydroxymethylglutaryl-CoA synthase: hmgcs1 (105021720).
- [Dihydrolipoyllysine-residue (2-methylpropanoyl)transferase] S-(2-methylpropanoyl)dihydrolipoyllysine => 2-Methylpropanoyl-CoA + Enzyme N6-(dihydrolipoyl)lysine. 2-Methylpropanoyl-CoA + Enzyme N6-(dihydrolipoyl)lysine <=> CoA + [Dihydrolipoyllysine-residue (2-methylpropanoyl)transferase] S-(2-methylpropanoyl)dihydrolipoyllysine (R02662, EC 2.3.1.168). Catalysed by 2-oxoisovalerate dehydrogenase E2 component (dihydrolipoyl transacylase): dbt.
- 2-Methylpropanoyl-CoA => 2-Methylprop-2-enoyl-CoA. 2-Methylpropanoyl-CoA + Acceptor <=> 2-Methylprop-2-enoyl-CoA + Reduced acceptor (R02661, EC 1.3.8.1, 1.3.8.5, 1.3.8.7, 1.3.99.-). Catalysed by butyryl-CoA dehydrogenase: acads; acyl-CoA dehydrogenase: acadm; short-chain 2-methylacyl-CoA dehydrogenase: acadsb; isobutyryl-CoA dehydrogenase: acad8 (105023212).
- 2-Methylprop-2-enoyl-CoA => (S)-3-Hydroxyisobutyryl-CoA. 2-Methylprop-2-enoyl-CoA + H2O <=> (S)-3-Hydroxyisobutyryl-CoA (R04224, EC 4.2.1.17). Catalysed by enoyl-CoA hydratase: echs1; enoyl-CoA hydratase / 3-hydroxyacyl-CoA dehydrogenase / 3,2-trans-enoyl-CoA isomerase: ehhadh; enoyl-CoA hydratase / long-chain 3-hydroxyacyl-CoA dehydrogenase: hadhab.
- (S)-3-Hydroxyisobutyryl-CoA => (S)-3-Hydroxyisobutyrate. (S)-3-Hydroxyisobutyryl-CoA + H2O <=> CoA + (S)-3-Hydroxyisobutyrate (R05064, EC 3.1.2.4). Catalysed by 3-hydroxyisobutyryl-CoA hydrolase: hibch (105016168).
- (S)-3-Hydroxyisobutyrate <=> (S)-Methylmalonate semialdehyde. (S)-3-Hydroxyisobutyrate + NAD+ <=> (S)-Methylmalonate semialdehyde + NADH + H+ (R05066, EC 1.1.1.31). Catalysed by 3-hydroxyisobutyrate dehydrogenase: hibadhb (105018812), hibadha (105023648).
- (S)-Methylmalonate semialdehyde => Methylmalonate. (S)-Methylmalonate semialdehyde + NAD+ + H2O <=> Methylmalonate + NADH + H+ (R03869, EC 1.2.1.3). Catalysed by aldehyde dehydrogenase (NAD+): 105012201, 105012931, aldh2 (105019148), aldh3a2b (105027517), aldh16a1 (105031445); aldehyde dehydrogenase family 9 member A1: aldh9a1b (105021913), aldh9a1 (105030670); aldehyde dehydrogenase family 7 member A1: aldh7a1 (105021749).
- Methylmalonate => (R)-Methylmalonyl-CoA. Methylmalonate + CoA + ATP <=> (R)-Methylmalonyl-CoA + AMP + Diphosphate (R03383, EC 6.2.1.-). Catalysed by malonyl-CoA/methylmalonyl-CoA synthetase: acsf3 (105017127).
- (S)-Methylmalonate semialdehyde => Methylmalonate. Methylmalonate + Hydrogen peroxide <=> (S)-Methylmalonate semialdehyde + Oxygen + H2O (R03871, EC 1.2.3.1). Catalysed by aldehyde oxidase: aox6 (105022540).
- 3-Methylcrotonyl-CoA <=> 3-Hydroxyisovaleryl-CoA. 3-Hydroxyisovaleryl-CoA <=> 3-Methylcrotonyl-CoA + H2O (R04137, EC 4.2.1.17). Catalysed by enoyl-CoA hydratase: echs1; enoyl-CoA hydratase / 3-hydroxyacyl-CoA dehydrogenase / 3,2-trans-enoyl-CoA isomerase: ehhadh; enoyl-CoA hydratase / long-chain 3-hydroxyacyl-CoA dehydrogenase: hadhab.
- Acetoacetate <=> Acetoacetyl-CoA. Succinyl-CoA + Acetoacetate <=> Succinate + Acetoacetyl-CoA (R00410, EC 2.8.3.5). Catalysed by 3-oxoacid CoA-transferase: oxct1a (105023334).
- Acetoacetate => Acetoacetyl-CoA. ATP + Acetoacetate + CoA <=> AMP + Diphosphate + Acetoacetyl-CoA (R01357, EC 6.2.1.16). Catalysed by acetoacetyl-CoA synthetase: aacs (105014593).
- L-Valine <=> 3-Methyl-2-oxobutanoic acid. L-Valine + 2-Oxoglutarate <=> 3-Methyl-2-oxobutanoic acid + L-Glutamate (R01214, EC 2.6.1.42). Catalysed by branched-chain amino acid aminotransferase: bcat2, bcat1.
- (R)-3-Amino-2-methylpropanoate <=> 2-Methyl-3-oxopropanoate. (R)-3-Amino-2-methylpropanoate + Pyruvate <=> 2-Methyl-3-oxopropanoate + L-Alanine (R02050, EC 2.6.1.40). Catalysed by alanine-glyoxylate transaminase / (R)-3-amino-2-methylpropionate-pyruvate transaminase: agxt2 (105007583).
- 2-Methyl-3-oxopropanoate => Propanoyl-CoA. 2-Methyl-3-oxopropanoate + CoA + NAD+ <=> Propanoyl-CoA + CO2 + NADH + H+ (R00922, EC 1.2.1.27). Catalysed by malonate-semialdehyde dehydrogenase (acetylating) / methylmalonate-semialdehyde dehydrogenase: 105017535, aldh6a1 (105026439).
- L-Isoleucine => (S)-3-Methyl-2-oxopentanoic acid. L-Isoleucine + H2O + Oxygen <=> (S)-3-Methyl-2-oxopentanoic acid + Ammonia + Hydrogen peroxide (R02197, EC 1.4.3.2). Catalysed by L-amino-acid oxidase: il4i1 (105024042).
- L-Isoleucine <=> (S)-3-Methyl-2-oxopentanoic acid. L-Isoleucine + 2-Oxoglutarate <=> (S)-3-Methyl-2-oxopentanoic acid + L-Glutamate (R02199, EC 2.6.1.42). Catalysed by branched-chain amino acid aminotransferase: bcat2, bcat1.
- L-3-Aminoisobutanoate <=> (S)-Methylmalonate semialdehyde. L-3-Aminoisobutanoate + 2-Oxoglutarate <=> (S)-Methylmalonate semialdehyde + L-Glutamate (R04188, EC 2.6.1.22). Catalysed by 4-aminobutyrate aminotransferase / (S)-3-amino-2-methylpropionate transaminase: abat (105013479).

Compounds on the reference map, across all species:
Acetyl-CoA; Thiamin diphosphate; Succinyl-CoA; Propanoyl-CoA; L-Leucine; 3-Methyl-2-oxobutanoic acid; Acetoacetate; L-Valine; 4-Methyl-2-oxopentanoate; Acetoacetyl-CoA; 2-Methyl-3-oxopropanoate; (S)-3-Hydroxy-3-methylglutaryl-CoA; L-Isoleucine; 2-Methylpropanoyl-CoA; (S)-3-Methyl-2-oxopentanoic acid; (S)-Methylmalonyl-CoA; (R)-3-Amino-2-methylpropanoate; (R)-Methylmalonyl-CoA; Methylmalonate; 3-Methylbutanoyl-CoA; 3-Methylcrotonyl-CoA; 3-Methylglutaconyl-CoA; L-3-Aminoisobutanoate; 2-Methylacetoacetyl-CoA; 2-Methylbut-2-enoyl-CoA; 2-Methylprop-2-enoyl-CoA; (2S,3S)-3-Hydroxy-2-methylbutanoyl-CoA; Branched chain fatty acid; 3-Hydroxyisovaleryl-CoA; (S)-3-Hydroxyisobutyryl-CoA; (S)-3-Hydroxyisobutyrate; (S)-Methylmalonate semialdehyde; Enzyme N6-(lipoyl)lysine; Enzyme N6-(dihydrolipoyl)lysine; 3-Methyl-1-hydroxybutyl-ThPP; [Dihydrolipoyllysine-residue (2-methylpropanoyl)transferase] S-(3-methylbutanoyl)dihydrolipoyllysine; 2-Methyl-1-hydroxypropyl-ThPP; [Dihydrolipoyllysine-residue (2-methylpropanoyl)transferase] S-(2-methylpropanoyl)dihydrolipoyllysine; 2-Methyl-1-hydroxybutyl-ThPP; [Dihydrolipoyllysine-residue (2-methylpropanoyl)transferase] S-(2-methylbutanoyl)dihydrolipoyllysine; (S)-2-Methylbutanoyl-CoA; 3-Hydroxyisovalerate

Modules complete in this genome:
- Leucine degradation, leucine => acetoacetate + acetyl-CoA (M00036)
- Propanoyl-CoA metabolism, propanoyl-CoA => succinyl-CoA (M00741)

Related pathways:
- Citrate cycle (TCA cycle); Pyrimidine metabolism; Valine, leucine and isoleucine biosynthesis; Propanoate metabolism; Terpenoid backbone biosynthesis
